Folate biosynthesis in Aliivibrio fischeri ES114

Genome GCF_000011805.1 (Gammaproteobacteria); 7 of 9 orthologous groups present.

- FolE, GTP cyclohydrolase I (COG0302; EC 3.5.4.16): VF_RS08330 (WP_005419880.1, 217 aa)
- NIF3, GTP cyclohydrolase II (COG0327; EC 3.5.4.16): VF_RS04285 (WP_011261499.1, 251 aa)
- FolB, Dihydroneopterin aldolase (COG1539; EC 4.1.2.25): VF_RS11680 (WP_005421018.1, 117 aa)
- FolK, 7,8-dihydro-6-hydroxymethylpterin-pyrophosphokinase (COG0801; EC 2.7.6.3): VF_RS11295 (WP_005420858.1, 161 aa), VF_RS11675 (WP_011262665.1, 162 aa)
- FolP, Dihydropteroate synthase (COG0294; EC 2.5.1.15): VF_RS02440 (WP_011261254.1, 278 aa)
- FolC, Folylpolyglutamate synthase/Dihydrofolate synthase (COG0285; EC 6.3.2.12;EC 6.3.2.17): VF_RS08810 (WP_011262248.1, 426 aa)
- FolA, Dihydrofolate reductase (COG0262; EC 1.5.1.3): VF_RS01380 (WP_047863682.1, 159 aa), VF_RS08710 (WP_011262230.1, 177 aa)
Not found in this genome: FolE2 (COG1469), PhoA (COG1785)
